A KEGG organism pathway
Organism: Rhodocyclaceae bacterium Thauera-like (Prokaryotes > Bacteria > Betaproteobacteria > unclassified Rhodocyclaceae)
Genes are placed on KEGG's reference pathway by orthology. The organism may not use every step.

[Genes]
- B4966_09305: DNA polymerase III subunit epsilon [K02342; EC 2.7.7.7]
- B4966_13735: hypothetical protein [K02342; EC 2.7.7.7]
- B4966_07135: DNA polymerase III subunit epsilon [K02342; EC 2.7.7.7]
- B4966_05310: DNA polymerase III subunit epsilon [K02342; EC 2.7.7.7]
- B4966_10975: DNA polymerase III subunit alpha [K02337; EC 2.7.7.7]
- B4966_03185: DNA polymerase III subunit gamma/tau [K02343; EC 2.7.7.7]
- B4966_06515: DNA polymerase III subunit delta' [K02341; EC 2.7.7.7]
- B4966_11100: DNA polymerase III subunit delta [K02340; EC 2.7.7.7]
- B4966_08410: DNA polymerase III subunit chi [K02339; EC 2.7.7.7]
- B4966_00010: DNA polymerase III subunit beta [K02338; EC 2.7.7.7]
- B4966_13220: replicative DNA helicase [K02314; EC 5.6.2.3]
- B4966_12710: DNA primase [K02316; EC 2.7.7.101]
- B4966_02405: single-stranded DNA-binding protein [K03111]
- B4966_07130: ribonuclease HI [K03469; EC 3.1.26.4]
- B4966_07730: ribonuclease HII [K03470; EC 3.1.26.4]
- B4966_01830: DNA polymerase I [K02335; EC 2.7.7.7]
- ligA (B4966_07495): DNA ligase (NAD(+)) LigA [K01972; EC 6.5.1.2]

The pathway described above: DNA replication - Rhodocyclaceae bacterium Thauera-like
KEGG pathway rbh03030
Class: Genetic Information Processing > Replication and repair
